# Lipid metabolism > lipid trafficking > endoplasmic reticulum-plastid lipid transfer > phospholipid transverse translocation > ALA-ALIS flippase complex > P4-type ATPase component ALA

Organism: Sorghum bicolor
Source: MapMan bin assignment (PLAZA 5.0)

Genes assigned to this bin (10):
- LOC8054667 (phospholipid-transporting ATPase 1)
- LOC8058374 (phospholipid-transporting ATPase 2)
- LOC8061991 (probable phospholipid-transporting ATPase 4)
- LOC8064926 (phospholipid-transporting ATPase 3)
- LOC8066577 (putative phospholipid-transporting ATPase 9)
- LOC8072933 (putative phospholipid-transporting ATPase 9)
- LOC8073506 (probable phospholipid-transporting ATPase 8)
- LOC8083664 (phospholipid-transporting ATPase 1)
- LOC8083686 (phospholipid-transporting ATPase 1)
- LOC8086477 (phospholipid-transporting ATPase 2)

Identifier: 5.8.2.1.1.1
Parent bin: Lipid metabolism > lipid trafficking > endoplasmic reticulum-plastid lipid transfer > phospholipid transverse translocation > ALA-ALIS flippase complex
